One subsystem of EMBL GEMs Nereida ignava CECT 5292, a genome-scale metabolic model of Nereida ignava CECT 5292: 99 reactions and 44 genes.
The model file names no subsystems; reactions are grouped by the subsystem or pathway that their identifiers have in BiGG, VMH, KEGG or MetaCyc, so a group may be only a fragment of its pathway.

1. 2',3'-cyclic-nucleotide phosphodiesterase (UMP) (periplasm), EC 3.1.4.16
   2',3'-Cyclic UMP + H2O => 3'-UMP + H+  (periplasm)
   Genes: WP_048598887.1

2. 3'-nucleotidase (UMP) (periplasm), EC 3.1.3.6
   3'-UMP + H2O => Phosphate + Uridine  (periplasm)
   Genes: WP_048598887.1

3. 2',3'-cyclic-nucleotide phosphodiesterase (CMP) (periplasm), EC 3.1.4.16
   2',3'-Cyclic CMP + H2O => 3'-cmp + H+  (periplasm)
   Genes: WP_048598887.1

4. 3'-nucleotidase (CMP) (periplasm), EC 3.1.3.6
   3'-cmp + H2O => Cytidine + Phosphate  (periplasm)
   Genes: WP_048598887.1

5. 2',3'-cyclic-nucleotide phosphodiesterase (AMP) (periplasm), EC 3.1.4.16
   2',3'-Cyclic AMP + H2O => 3'-AMP + H+  (periplasm)
   Genes: WP_048598887.1

6. 3'-nucleotidase (AMP) (periplasm), EC 3.1.3.6
   3'-AMP + H2O => Adenosine + Phosphate  (periplasm)
   Genes: WP_048598887.1

7. 2',3'-cyclic-nucleotide phosphodiesterase (GMP) (periplasm), EC 3.1.4.16
   2',3'-Cyclic GMP + H2O => 3'-GMP + H+  (periplasm)
   Genes: WP_048598887.1

8. 3'-nucleotidase (GMP) (periplasm), EC 3.1.3.6
   3'-GMP + H2O => Guanosine + Phosphate  (periplasm)
   Genes: WP_048598887.1

9. Adenylate kinase, EC 2.7.4.3
   AMP + ATP <=> 2 ADP  (cytosol)
   Genes: WP_048599029.1

10. Adentylate kinase (GTP), EC 2.7.4.4
   AMP + GTP <=> ADP + GDP  (cytosol)
   Genes: WP_048599029.1

11. Adenylate cyclase, EC 4.6.1.1
   ATP => CAMP + Diphosphate  (cytosol)

12. 3',5'-cyclic-nucleotide phosphodiesterase, EC 3.1.4.53
   CAMP + H2O => AMP + H+  (cytosol)
   Genes: WP_053084852.1

13. AMP nucleosidase, EC 3.2.2.4
   AMP + H2O => Adenine + Alpha-D-Ribose 5-phosphate  (cytosol)
   Genes: WP_048598479.1

14. Adenine phosphoribosyltransferase, EC 2.4.2.8
   Adenine + 5-Phospho-alpha-D-ribose 1-diphosphate => AMP + Diphosphate  (cytosol)
   Genes: WP_048599609.1

15. Purine-nucleoside phosphorylase (Adenosine), EC 2.4.2.1
   Adenosine + Phosphate <=> Adenine + Alpha-D-Ribose 1-phosphate  (cytosol)
   Genes: WP_048599248.1

16. Purine-nucleoside phosphorylase (Deoxyadenosine), EC 2.4.2.1
   Deoxyadenosine + Phosphate <=> 2-Deoxy-D-ribose 1-phosphate + Adenine  (cytosol)
   Genes: WP_048599248.1

17. Deoxyuridine phosphorylase, EC 2.4.2.4
   Deoxyuridine + Phosphate <=> 2-Deoxy-D-ribose 1-phosphate + Uracil  (cytosol)
   Genes: WP_048599248.1 or WP_053084887.1

18. Purine-nucleoside phosphorylase (Deoxyguanosine), EC 2.4.2.4
   Deoxyguanosine + Phosphate <=> 2-Deoxy-D-ribose 1-phosphate + Guanine  (cytosol)
   Genes: WP_048599248.1

19. Purine-nucleoside phosphorylase (Deoxyinosine), EC 2.4.2.4
   Deoxyinosine + Phosphate <=> 2-Deoxy-D-ribose 1-phosphate + Hypoxanthine  (cytosol)
   Genes: WP_048599248.1

20. Thymidine phosphorylase, EC 2.4.2.4
   Phosphate + Thymidine <=> 2-Deoxy-D-ribose 1-phosphate + Thymine  (cytosol)
   Genes: WP_053084887.1

21. Hypoxanthine dehydrogenase, EC 1.17.1.4
   H2O + Hypoxanthine + NAD+ => H+ + NADH + Xanthine  (cytosol)
   Genes: WP_082136676.1

22. Purine-nucleoside phosphorylase (Xanthosine), EC 2.4.2.1
   Phosphate + Xanthosine <=> Alpha-D-Ribose 1-phosphate + Xanthine  (cytosol)
   Genes: WP_048599248.1

23. Purine-nucleoside phosphorylase (Guanosine), EC 2.4.2.15
   Guanosine + Phosphate <=> Guanine + Alpha-D-Ribose 1-phosphate  (cytosol)
   Genes: WP_048599248.1

24. Guanine phosphoribosyltransferase, EC 2.4.2.8
   Guanine + 5-Phospho-alpha-D-ribose 1-diphosphate => GMP + Diphosphate  (cytosol)
   Genes: WP_048597350.1 or WP_048597567.1

25. Guanylate kinase (GMP:ATP), EC 2.7.4.8
   ATP + GMP <=> ADP + GDP  (cytosol)
   Genes: WP_048597502.1

26. 5'-nucleotidase (GMP), EC 3.1.3.5
   GMP + H2O => Guanosine + Phosphate  (cytosol)
   Genes: OLX08_RS05135

27. Purine-nucleoside phosphorylase (Inosine), EC 2.4.2.15
   Inosine + Phosphate <=> Hypoxanthine + Alpha-D-Ribose 1-phosphate  (cytosol)
   Genes: WP_048599248.1

28. Hypoxanthine phosphoribosyltransferase (Hypoxanthine), EC 2.4.2.8
   Hypoxanthine + 5-Phospho-alpha-D-ribose 1-diphosphate => IMP + Diphosphate  (cytosol)
   Genes: WP_048597350.1 or WP_048597567.1

29. Xanthine dehydrogenase, EC 1.17.1.4
   H2O + NAD+ + Xanthine => H+ + NADH + Urate  (cytosol)
   Genes: WP_048598469.1 or WP_082136676.1

30. Xanthine phosphoribosyltransferase, EC 2.4.2.8
   5-Phospho-alpha-D-ribose 1-diphosphate + Xanthine => Diphosphate + Xanthosine 5'-phosphate  (cytosol)
   Genes: WP_048597350.1

31. 5'-nucleotidase (XMP), EC 3.1.3.5
   H2O + Xanthosine 5'-phosphate => Phosphate + Xanthosine  (cytosol)
   Genes: OLX08_RS05135

32. Xanthosine hydrolase, EC 3.2.2.1
   H2O + Xanthosine => D-Ribose + Xanthine  (cytosol)
   Genes: WP_048598092.1 or WP_082136617.1

33. Uracil phosphoribosyltransferase, EC 2.4.2.9
   5-Phospho-alpha-D-ribose 1-diphosphate + Uracil => Diphosphate + UMP  (cytosol)
   Genes: WP_048599305.1

34. 5'-nucleotidase (UMP), EC 3.1.3.5
   H2O + UMP => Phosphate + Uridine  (cytosol)
   Genes: OLX08_RS05135

35. Uridine kinase  ATPUridine, EC 2.7.1.48
   ATP + Uridine => ADP + H+ + UMP  (cytosol)
   Genes: WP_074842139.1

36. UMP kinase, EC 2.7.4.4
   ATP + UMP <=> ADP + UDP  (cytosol)
   Genes: pyrH or WP_048599345.1

37. Uridine kinase (GTP:Uridine), EC 2.7.1.48
   GTP + Uridine => GDP + H+ + UMP  (cytosol)
   Genes: WP_074842139.1

38. ATP amine hydrolysis (spontaneous), EC 3.5.4.18
   ATP + H+ + H2O => ITP + Ammonium  (cytosol)
   Genes: none (spontaneous)

39. Adentylate kinase (ITP)
   AMP + ITP <=> ADP + IDP  (cytosol)
   Genes: WP_048599029.1

40. Nucleoside-triphosphatase (ITP), EC 3.6.1.5
   H2O + ITP => H+ + IDP + Phosphate  (cytosol)
   Genes: WP_048599171.1

41. Nucleoside triphosphate pyrophosphorylase (itp), EC 3.6.1.8
   H2O + ITP => H+ + IMP + Diphosphate  (cytosol)
   Genes: WP_048598553.1

42. Cytosine deaminase, EC 3.5.4.1
   Cytosine + H+ + H2O => Ammonium + Uracil  (cytosol)
   Genes: WP_048597304.1

43. Cytidylate kinase (CMP), EC 2.7.4.25
   ATP + CMP <=> ADP + CDP  (cytosol)
   Genes: WP_048599345.1

44. Nucleoside-diphosphate kinase (ATP:CDP), EC 2.7.4.6
   ATP + CDP <=> ADP + CTP  (cytosol)
   Genes: ndk

45. Nucleoside-triphosphatase (CTP), EC 3.6.1.5
   CTP + H2O => CDP + H+ + Phosphate  (cytosol)
   Genes: WP_048599171.1

46. Ribonucleoside-diphosphate reductase (CDP), EC 1.17.4.1
   CDP + Reduced thioredoxin => DCDP + H2O + Oxidized thioredoxin  (cytosol)
   Genes: WP_048597355.1 or trxA or WP_048598695.1 or WP_048599412.1

47. Cytidylate kinase (dCMP), EC 2.7.4.25
   ATP + DCMP <=> ADP + DCDP  (cytosol)
   Genes: WP_048599345.1

48. Nucleoside-diphosphate kinase (ATP:dCDP), EC 2.7.4.6
   ATP + DCDP <=> ADP + DCTP  (cytosol)
   Genes: ndk

49. Nucleoside triphosphate pyrophosphorylase (dctp), EC 3.6.1.65
   DCTP + H2O => DCMP + H+ + Diphosphate  (cytosol)
   Genes: WP_048598094.1 or WP_048598517.1

50. 5'-nucleotidase (dCMP), EC 3.1.3.89
   DCMP + H2O => Deoxycytidine + Phosphate  (cytosol)
   Genes: OLX08_RS05135

51. Deoxycytidine deaminase, EC 3.5.4.5
   Deoxycytidine + H+ + H2O => Deoxyuridine + Ammonium  (cytosol)
   Genes: WP_048599308.1

52. Deoxyuridine kinase (ATP:Deoxyuridine), EC 2.7.1.21
   ATP + Deoxyuridine => ADP + DUMP + H+  (cytosol)
   Genes: WP_048599460.1

53. 5'-nucleotidase (dUMP), EC 3.1.3.89
   DUMP + H2O => Deoxyuridine + Phosphate  (cytosol)
   Genes: OLX08_RS05135

54. Uridylate kinase (dUMP), EC 2.7.4.9
   ATP + DUMP <=> ADP + DUDP  (cytosol)
   Genes: pyrH or WP_048599345.1

55. Nucleoside-diphosphate kinase (ATP:dUDP), EC 2.7.4.6
   ATP + DUDP <=> ADP + DUTP  (cytosol)
   Genes: ndk

56. DUTP diphosphatase, EC 3.6.1.23
   DUTP + H2O => DUMP + H+ + Diphosphate  (cytosol)
   Genes: WP_048598949.1

57. Ribonucleoside-diphosphate reductase (CDP) (glutaredoxin)
   CDP + Glutaredoxin (reduced) => DCDP + Glutaredoxin (oxidized) + H2O  (cytosol)

58. Nucleoside triphosphate pyrophosphorylase (ctp), EC 3.6.1.8
   CTP + H2O => CMP + H+ + Diphosphate  (cytosol)
   Genes: WP_048598094.1 or WP_048598517.1

59. Ribonucleoside triphosphate reductase  CTP, EC 1.17.4.2
   CTP + Reduced thioredoxin => DCTP + H2O + Oxidized thioredoxin  (cytosol)
   Genes: WP_048598476.1

60. Diguanylate cyclase
   2 GTP => 2 Diphosphate + Cyclic diguanosine monophosphate  (cytosol)
   Genes: WP_048597557.1 or WP_048597787.1 or WP_048598173.1 or WP_048598543.1 or WP_048599126.1 or WP_048599599.1

61. GTP amine hydrolysis (spontaneous)
   GTP + H+ + H2O => Ammonium + XTP  (cytosol)
   Genes: none (spontaneous)

62. Nucleoside triphosphate pyrophosphorylase (xtp), EC 3.6.1.66
   H2O + XTP => H+ + Diphosphate + Xanthosine 5'-phosphate  (cytosol)
   Genes: WP_048598553.1

63. Linear diguanylate phosphodiesterase
   H2O + 5-Phosphoguanylyl(3->5)guanosine => 2 GMP + H+  (cytosol)

64. Nucleoside-diphosphate kinase (ATP:GDP), EC 2.7.4.6
   ATP + GDP <=> ADP + GTP  (cytosol)
   Genes: ndk

65. Nucleoside-diphosphate kinase (ATP:UDP), EC 2.7.4.6
   ATP + UDP <=> ADP + UTP  (cytosol)
   Genes: ndk

66. Nucleoside triphosphate pyrophosphorylase (utp), EC 3.6.1.8
   H2O + UTP => H+ + Diphosphate + UMP  (cytosol)
   Genes: WP_048598094.1

67. Ribonucleoside triphosphate reductase  UTP, EC 1.17.4.2
   Reduced thioredoxin + UTP => DUTP + H2O + Oxidized thioredoxin  (cytosol)
   Genes: WP_048598476.1

68. Nicotinate-nucleotide adenylyltransferase, EC 2.7.7.18
   ATP + H+ + Nicotinate D-ribonucleotide <=> Deamino-NAD+ + Diphosphate  (cytosol)
   Genes: WP_048598990.1

69. 5'-nucleotidase (CMP), EC 3.1.3.91
   CMP + H2O => Cytidine + Phosphate  (cytosol)
   Genes: OLX08_RS05135

70. Cytidine deaminase, EC 3.5.4.5
   Cytidine + H+ + H2O => Ammonium + Uridine  (cytosol)
   Genes: WP_048599308.1

71. ATP:cytidine 5'-phosphotransferase, EC 2.7.1.48
   ATP + Cytidine => ADP + CMP + H+  (cytosol)
   Genes: WP_074842139.1

72. Cytidine kinase (GTP), EC 2.7.1.48
   Cytidine + GTP => CMP + GDP + H+  (cytosol)
   Genes: WP_074842139.1

73. 5'-nucleotidase (AMP), EC 3.1.3.5
   AMP + H2O => Adenosine + Phosphate  (cytosol)
   Genes: OLX08_RS05135

74. Adenosine deaminase, EC 3.5.4.4
   Adenosine + H+ + H2O => Inosine + Ammonium  (cytosol)
   Genes: WP_048599306.1

75. Inosine hydrolase, EC 3.2.2.8
   H2O + Inosine => Hypoxanthine + D-Ribose  (cytosol)
   Genes: WP_048598092.1 or WP_082136617.1

76. Adenosine kinase, EC 2.7.1.74
   Adenosine + ATP => ADP + AMP + H+  (cytosol)
   Genes: WP_048599029.1

77. Nucleoside-triphosphatase (GTP), EC 3.6.5.6
   GTP + H2O => GDP + H+ + Phosphate  (cytosol)
   Genes: WP_048599171.1

78. Nucleoside triphosphate pyrophosphorylase (gtp), EC 3.6.1.8
   GTP + H2O => GMP + H+ + Diphosphate  (cytosol)
   Genes: WP_048598094.1 or WP_048598517.1

79. Nucleoside triphosphate pyrophosphorylase (atp), EC 3.6.1.8
   ATP + H2O => AMP + H+ + Diphosphate  (cytosol)
   Genes: WP_048598094.1

80. Ribonucleoside-diphosphate reductase (ADP), EC 1.17.4.1
   ADP + Reduced thioredoxin => DADP + H2O + Oxidized thioredoxin  (cytosol)
   Genes: WP_048597355.1 or trxA or WP_048598695.1 or WP_048599412.1

81. Deoxyadenylate kinase, EC 2.7.4.3
   ATP + DAMP <=> ADP + DADP  (cytosol)
   Genes: WP_048598539.1 or WP_048599029.1

82. Nucleoside-diphosphate kinase (ATP:dADP), EC 2.7.4.6
   ATP + DADP <=> ADP + DATP  (cytosol)
   Genes: ndk

83. Nucleoside triphosphate pyrophosphorylase (datp), EC 3.6.1.19
   DATP + H2O => DAMP + H+ + Diphosphate  (cytosol)
   Genes: WP_048598094.1

84. 5'-nucleotidase (dAMP), EC 3.1.3.89
   DAMP + H2O => Deoxyadenosine + Phosphate  (cytosol)
   Genes: OLX08_RS05135

85. Deoxyadenosine deaminase, EC 3.5.4.4
   Deoxyadenosine + H+ + H2O => Deoxyinosine + Ammonium  (cytosol)
   Genes: WP_048599306.1

86. Ribonucleoside-diphosphate reductase (GDP), EC 1.17.4.1
   GDP + Reduced thioredoxin => DGDP + H2O + Oxidized thioredoxin  (cytosol)
   Genes: WP_048597355.1 or trxA or WP_048598695.1 or WP_048599412.1

87. Deoxyguanylate kinase (dGMP:ATP), EC 2.7.4.8
   ATP + DGMP <=> ADP + DGDP  (cytosol)
   Genes: WP_048597502.1

88. Nucleoside-diphosphate kinase (ATP:dGDP), EC 2.7.4.6
   ATP + DGDP <=> ADP + DGTP  (cytosol)
   Genes: ndk

89. Nucleoside triphosphate pyrophosphorylase (dgtp), EC 3.6.1.19
   DGTP + H2O => DGMP + H+ + Diphosphate  (cytosol)
   Genes: WP_048598094.1 or WP_048598517.1

90. 5'-nucleotidase (dGMP), EC 3.1.3.89
   DGMP + H2O => Deoxyguanosine + Phosphate  (cytosol)
   Genes: OLX08_RS05135

91. Nucleoside triphosphate tripolyhydrolase, EC 3.1.5.1
   DGTP + H2O => Deoxyguanosine + Inorganic triphosphate  (cytosol)
   Genes: WP_048597374.1

92. Ribonucleoside-diphosphate reductase (UDP), EC 1.17.4.1
   Reduced thioredoxin + UDP => DUDP + H2O + Oxidized thioredoxin  (cytosol)
   Genes: WP_048597355.1 or trxA or WP_048598695.1 or WP_048599412.1

93. Ribonucleoside triphosphate reductase  ATP, EC 1.17.4.2
   ATP + Reduced thioredoxin => DATP + H2O + Oxidized thioredoxin  (cytosol)
   Genes: WP_048598476.1

94. Ribonucleoside triphosphate reductase  GTP, EC 1.17.4.2
   GTP + Reduced thioredoxin => DGTP + H2O + Oxidized thioredoxin  (cytosol)
   Genes: WP_048598476.1

95. DTMP kinase, EC 2.7.4.9
   ATP + DTMP <=> ADP + DTDP  (cytosol)
   Genes: WP_048598231.1

96. Nucleoside-diphosphate kinase (ATP:dTDP), EC 2.7.4.6
   ATP + DTDP <=> ADP + DTTP  (cytosol)
   Genes: ndk

97. Nucleoside triphosphate pyrophosphorylase (dttp), EC 3.6.1.19
   DTTP + H2O => DTMP + H+ + Diphosphate  (cytosol)
   Genes: WP_048598094.1

98. 5'-nucleotidase (dTMP), EC 3.1.3.89
   DTMP + H2O => Phosphate + Thymidine  (cytosol)
   Genes: OLX08_RS05135

99. Thymidine kinase (ATP:thymidine), EC 2.7.1.21
   ATP + Thymidine => ADP + DTMP + H+  (cytosol)
   Genes: WP_048599460.1

Subsystem: Nucleotide Salvage Pathway